Transport, extracellular in Rhodococcus tukisamuensis NBRC 100609
Subsystem of EMBL GEMs Rhodococcus tukisamuensis NBRC 100609, a genome-scale metabolic model of Rhodococcus tukisamuensis NBRC 100609. It holds 28 reactions and 20 genes.
The model file names no subsystems; reactions are grouped by the subsystem or pathway that their identifiers have in BiGG, VMH, KEGG or MetaCyc, so a group may be only a fragment of its pathway.

reaction | equation | compartment | EC | gene rule | PMID
4 aminobutyrate reversible transport in via proton symport | 4-Aminobutanoate [extracellular space] + H+ [extracellular space] <-> 4-Aminobutanoate [cytosol] + H+ [cytosol] | several | - | WP_072847095.1 | -
Acetaldehyde reversible transport | Acetaldehyde [extracellular space] <-> Acetaldehyde [cytosol] | several | - | none (spontaneous) | -
L alanine reversible transport via proton symport | L-Alanine [extracellular space] + H+ [extracellular space] <-> L-Alanine [cytosol] + H+ [cytosol] | several | - | WP_072844999.1 | -
D arabinose reversible transport | D Arabinose [extracellular space] <-> D Arabinose [cytosol] | several | - | - | -
L arganine reversible transport via proton symport | L-Arginine [extracellular space] + H+ [extracellular space] -> L-Arginine [cytosol] + H+ [cytosol] | several | - | WP_072843614.1 | -
ARGtiDF | L-Arginine [extracellular space] <-> L-Arginine [cytosol] | several | - | WP_083577496.1 | -
L-asparate transport via proton symport (3 H) | L-Aspartate [extracellular space] + 3 H+ [extracellular space] -> L-Aspartate [cytosol] + 3 H+ [cytosol] | several | - | WP_072842499.1 | -
CO2 transporter via diffusion | CO2 [extracellular space] <-> CO2 [cytosol] | several | - | none (spontaneous) | -
Fumarate transport via proton symport (3 H) | Fumarate [extracellular space] + 3 H+ [extracellular space] -> Fumarate [cytosol] + 3 H+ [cytosol] | several | - | WP_072842499.1 | -
Glycine reversible transport via proton symport | Glycine [extracellular space] + H+ [extracellular space] <-> Glycine [cytosol] + H+ [cytosol] | several | - | WP_072844967.1 | -
Guanine reversible transport via proton symport | Guanine [extracellular space] + H+ [extracellular space] -> Guanine [cytosol] + H+ [cytosol] | several | - | WP_072842964.1 | -
H2O transport via diffusion | H2O [extracellular space] <-> H2O [cytosol] | several | - | WP_072844982.1 (can also be spontaneous) | -
H2St | Hydrogen sulfide [extracellular space] <-> Hydrogen sulfide [cytosol] | several | - | none (spontaneous) | -
Hypoxanthine reversible transport via proton symport | H+ [extracellular space] + Hypoxanthine [extracellular space] -> H+ [cytosol] + Hypoxanthine [cytosol] | several | - | WP_072842964.1 | -
Potassium reversible transport  via proton symport | H+ [extracellular space] + Potassium [extracellular space] -> H+ [cytosol] + Potassium [cytosol] | several | - | WP_072842924.1 or WP_072843994.1 | -
LYStiDF | L-Lysine [extracellular space] <-> L-Lysine [cytosol] | several | - | WP_083577496.1 | -
Malate transport via proton symport (3 H) | 3 H+ [extracellular space] + L-Malate [extracellular space] -> 3 H+ [cytosol] + L-Malate [cytosol] | several | - | WP_072842499.1 | -
Sodium proton antiporter  HNA is 11 | Sodium [cytosol] + H+ [extracellular space] -> H+ [cytosol] + Sodium [extracellular space] | several | - | WP_072845648.1 or WP_072846076.1 or WP_072846204.1 or WP_072846206.1 | -
Ammonia reversible transport | Ammonium [extracellular space] <-> Ammonium [cytosol] | several | - | WP_072846948.1 (can also be spontaneous) | -
NO transport (diffusion) | Nitric oxide [extracellular space] <-> Nitric oxide [cytosol] | several | - | - | -
O2 transport  diffusion | O2 [extracellular space] <-> O2 [cytosol] | several | - | none (spontaneous) | -
Ornithine transport via diffusion | Ornithine [extracellular space] <-> Ornithine [cytosol] | several | - | WP_083577496.1 | -
Pantothenate reversible transport via proton symport | H+ [extracellular space] + (R)-Pantothenate [extracellular space] <-> H+ [cytosol] + (R)-Pantothenate [cytosol] | several | - | WP_072842911.1 | -
L proline reversible transport via proton symport | H+ [extracellular space] + L-Proline [extracellular space] <-> H+ [cytosol] + L-Proline [cytosol] | several | - | WP_072843481.1 or WP_072844967.1 or WP_083577018.1 | -
Putrescine transport in via proton symport, reversible | H+ [extracellular space] + Putrescine [extracellular space] -> H+ [cytosol] + Putrescine [cytosol] | several | - | - | -
Spermidine transport out via proton antiport | Spermidine [cytosol] + H+ [extracellular space] -> H+ [cytosol] + Spermidine [extracellular space] | several | - | WP_083577345.1 | -
Succintate transport via proton symport (3 H) | 3 H+ [extracellular space] + Succinate [extracellular space] -> 3 H+ [cytosol] + Succinate [cytosol] | several | - | WP_072842499.1 | -
Succinate transport via proton symport | H+ [extracellular space] + Succinate [extracellular space] <-> H+ [cytosol] + Succinate [cytosol] | several | - | WP_072843059.1 | -

Genes: WP_072847095.1, WP_072844999.1, WP_072843614.1, WP_083577496.1, WP_072842499.1, WP_072844967.1, WP_072842964.1, WP_072844982.1, WP_072842924.1, WP_072843994.1, WP_072845648.1, WP_072846076.1, WP_072846204.1, WP_072846206.1, WP_072846948.1, WP_072842911.1, WP_072843481.1, WP_083577018.1, WP_083577345.1, WP_072843059.1